L-proline biosynthesis in Commensalibacter intestini

Class: Amino-acid biosynthesis. Proteins placed by automatic annotation (unreviewed entries).

Sub-pathway: L-glutamate 5-semialdehyde from L-glutamate
Step 1 of 2: glutamate 5-kinase (EC 2.7.2.11). Genes: proB (HK18_10380, A0A251ZUU4)
  L-glutamate + ATP = L-glutamyl 5-phosphate + ADP [RHEA:14877]
Step 2 of 2: glutamate-5-semialdehyde dehydrogenase (EC 1.2.1.41). Genes: proA (HK18_03505, A0A251ZSS3)
  L-glutamate 5-semialdehyde + phosphate + NADP(+) = L-glutamyl 5-phosphate + NADPH + H(+) [RHEA:19541]

Sub-pathway: L-proline from L-glutamate 5-semialdehyde
Step 1 of 1: pyrroline-5-carboxylate reductase (EC 1.5.1.2). Genes: proC (HK18_03435, A0A251ZSR4)
  L-proline + NADP(+) = (S)-1-pyrroline-5-carboxylate + NADPH + 2 H(+) [RHEA:14109]
  L-proline + NAD(+) = (S)-1-pyrroline-5-carboxylate + NADH + 2 H(+) [RHEA:14105]
